Pathway: D-Amino acid metabolism - Hoeflea alexandrii
KEGG pathway hoax00470
Organism: Hoeflea alexandrii (Prokaryotes > Bacteria > Alphaproteobacteria > Hoeflea)
The steps and any description are KEGG's general ones. This genome's genes are matched to them by orthology.
Only part of this genome's gene assignments is listed here.
Class: Metabolism > Metabolism of other amino acids

Reactions:
* L-Alanine <=> D-Alanine (R00401, EC 5.1.1.1). Catalysed by alanine racemase: alr (ABWH89_11630).
* D-Glutamine => D-Glutamate. D-Glutamine + H2O <=> D-Glutamate + Ammonia (R01579, EC 3.5.1.2). Catalysed by phosphoribosylformylglycinamidine synthase subunit PurQ / glutaminase: purQ (ABWH89_13720).
* D-Glutamate => UDP-N-acetylmuramoyl-L-alanyl-D-glutamate. ATP + UDP-N-acetylmuramoyl-L-alanine + D-Glutamate <=> ADP + Orthophosphate + UDP-N-acetylmuramoyl-L-alanyl-D-glutamate (R02783, EC 6.3.2.9). Catalysed by UDP-N-acetylmuramoylalanine--D-glutamate ligase: murD (ABWH89_09945).
* D-Glutamate => N-Acetyl-D-glutamate. D-Glutamate + Acetyl-CoA <=> N-Acetyl-D-glutamate + CoA (R13096, EC 2.3.1.-). Catalysed by D-glutamate N-acetyltransferase: dgcN (ABWH89_10255).
* N-Acetyl-D-glutamate <=> N-Acetyl-L-glutamate (R13097, EC 5.1.1.25). Catalysed by L-Ala-D/L-Glu epimerase / N-acetyl-D-glutamate racemase: dgcA (ABWH89_13420).
* L-Glutamate <=> D-Glutamate (R00260, EC 5.1.1.3). Catalysed by glutamate racemase: murI (ABWH89_13610).
* LL-2,6-Diaminoheptanedioate <=> meso-2,6-Diaminoheptanedioate (R02735, EC 5.1.1.7). Catalysed by diaminopimelate epimerase: dapF (ABWH89_03910).
* meso-2,6-Diaminoheptanedioate => L-Lysine. meso-2,6-Diaminoheptanedioate <=> L-Lysine + CO2 (R00451, EC 4.1.1.20). Catalysed by diaminopimelate decarboxylase: lysA (ABWH89_05340).
